allantoin degradation to glyoxylate II

Organism: Solanum lycopersicum
Source: TomatoCyc table of 20230103 (computationally predicted pathway/genome database)

Identifier: PWY-5692
Pathway class: Allantoin Degradation
Sub-pathways: allantoin degradation to ureidoglycolate II (ammonia producing)
Evidence in the reference record: experimental
References: PMID 10860551

Summary (from the reference record of this pathway):
As part of the allantoin degradation pathway, allantoate can be converted to S-ureidoglycolate in two routes. In one route (EC 3.5.3.4) the nitrogen is liberated as urea and in the other (EC 3.5.3.9) it is liberated as ammonia (the later route is performed in two steps, via the intermediate a (-)-ureidoglycine). In addition, there are two possible routes from S-ureidoglycolate to glyoxylate: In one route (EC 4.3.2.3) nitrogen is liberated as urea, and the other (EC 3.5.3.19) it is liberated as ammonia. There has been an ongoing debate which of these routes is used by the soy bean plant Glycine max. Early reports found that different cultivars were utilizing different routes [PMID 16664492, 16664133, 16665292, 16666035, 10944160]. Specifically, [PMID 16666035] reported that this plant is the first organism in which the whole pathway proceeds without production of urea, and this pathway is described here. It should be noted that a later study questioned this statement, suggesting that the previous investigations may have been misled by side effects of the enzyme inhibitor used. That study proposed that both cultivars are utilizing the same degradation pathway, in which the route from allantoate to S-ureidoglycolate involves the production of ammonia, while the conversion of S-ureidoglycolate to glyoxylate was carried out by EC 4.3.2.3, resulting in production of urea [PMID 15020640] (see allantoin degradation to glyoxylate III).

Steps:
[allantoin degradation to ureidoglycolate II (ammonia producing)]
1. (S)-(+)-allantoin [out] + H+ [out] => (S)-(+)-allantoin [in] + H+ [in] (TRANS-RXN0-444; location: inner membrane (sensu Gram-negative Bacteria))
   no enzyme is linked to this step in the database
2. (S)-(+)-allantoin + H2O => H+ + allantoate (EC 3.5.2.5; ALLANTOINASE-RXN)
   enzyme: allantoinase, encoded by Solyc02g078400.3
3. 2 H+ + allantoate + H2O => (S)-ureidoglycine + ammonium + CO2 (EC 3.5.3.9; ALLANTOATE-DEIMINASE-RXN)
   enzyme: allantoate amidohydrolase, encoded by Solyc02g068380.3
4. (S)-ureidoglycine + H2O => (S)-ureidoglycolate + ammonium (EC 3.5.3.26; URUR-RXN)
   enzyme: (S)-ureidoglycine aminohydrolase, encoded by Solyc08g077840.3
5. 2 H+ + H2O + (S)-ureidoglycolate => 2 ammonium + CO2 + glyoxylate (EC 3.5.1.116; UREIDOGLYCOLATE-HYDROLASE-RXN)
   enzyme: ureidoglycolate amidohydrolase, encoded by Solyc09g083410.4

Genes (4): Solyc02g078400, Solyc02g068380, Solyc08g077840, Solyc09g083410
